Oxidoreductases: oxidizing metal ions (EC 1.16) in the metabolic network rhea_PSEAE of Pseudomonas aeruginosa (strain ATCC 15692 / DSM 22644 / CIP 104116 / JCM 14847 / LMG 12228 / 1C / PRS 101 / PAO1)

- ferroxidase: 4 Fe(2+) + 4 H(+) + O2 <=> 4 Fe(3+) + 2 H2O [generic compartment 1]. Genes: bfrB or bfrA. EC 1.16.3.1
